L-histidine biosynthesis in Roseovarius nanhaiticus

Class: Amino-acid biosynthesis. Proteins placed by automatic annotation (unreviewed entries).

Sub-pathway: L-histidine from 5-phospho-alpha-D-ribose 1-diphosphate
Step 1 of 9: ATP phosphoribosyltransferase (EC 2.4.2.17). Genes: SAMN05421666_2089 (A0A1N7GUJ8)
  1-(5-phospho-beta-D-ribosyl)-ATP + diphosphate = 5-phospho-alpha-D-ribose 1-diphosphate + ATP [RHEA:18473]
Step 2 of 9: phosphoribosyl-ATP diphosphatase (EC 3.6.1.31). Genes: hisE (SAMN05421666_2790, A0A1N7HDL4)
  1-(5-phospho-beta-D-ribosyl)-ATP + H2O = 1-(5-phospho-beta-D-ribosyl)-5'-AMP + diphosphate + H(+) [RHEA:22828]
Step 3 of 9: phosphoribosyl-AMP cyclohydrolase (EC 3.5.4.19); phosphoribosyl-ATP diphosphatase (EC 3.6.1.31). Genes: hisI (SAMN05421666_3116, A0A1N7HI91)
  1-(5-phospho-beta-D-ribosyl)-5'-AMP + H2O = 1-(5-phospho-beta-D-ribosyl)-5-[(5-phospho-beta-D-ribosylamino)methylideneamino]imidazole-4-carboxamide [RHEA:20049]
  1-(5-phospho-beta-D-ribosyl)-ATP + H2O = 1-(5-phospho-beta-D-ribosyl)-5'-AMP + diphosphate + H(+) [RHEA:22828]
Step 4 of 9: 1-(5-phosphoribosyl)-5-[(5-phosphoribosylamino)methylideneamino]imidazole-4-carboxamide isomerase (EC 5.3.1.16). Genes: hisA (SAMN05421666_1257, A0A1N7FQ32), hisA (SAMN05421666_2793, A0A1N7HDG0)
  1-(5-phospho-beta-D-ribosyl)-5-[(5-phospho-beta-D-ribosylamino)methylideneamino]imidazole-4-carboxamide = 5-[(5-phospho-1-deoxy-D-ribulos-1-ylimino)methylamino]-1-(5-phospho-beta-D-ribosyl)imidazole-4-carboxamide [RHEA:15469]
Step 5 of 9: imidazole glycerol-phosphate synthase (EC 4.3.2.10). Genes: hisF (SAMN05421666_2791, A0A1N7HD93)
  5-[(5-phospho-1-deoxy-D-ribulos-1-ylimino)methylamino]-1-(5-phospho-beta-D-ribosyl)imidazole-4-carboxamide + L-glutamine = D-erythro-1-(imidazol-4-yl)glycerol 3-phosphate + 5-amino-1-(5-phospho-beta-D-ribosyl)imidazole-4-carboxamide + L-glutamate + H(+) [RHEA:24793]
Step 5 of 9: imidazole glycerol-phosphate synthase (EC 4.3.2.10); glutaminase (EC 3.5.1.2). Genes: hisH (SAMN05421666_2794, A0A1N7HDA0)
  5-[(5-phospho-1-deoxy-D-ribulos-1-ylimino)methylamino]-1-(5-phospho-beta-D-ribosyl)imidazole-4-carboxamide + L-glutamine = D-erythro-1-(imidazol-4-yl)glycerol 3-phosphate + 5-amino-1-(5-phospho-beta-D-ribosyl)imidazole-4-carboxamide + L-glutamate + H(+) [RHEA:24793]
  L-glutamine + H2O = L-glutamate + NH4(+) [RHEA:15889]
Step 6 of 9: imidazoleglycerol-phosphate dehydratase (EC 4.2.1.19). Genes: hisB (SAMN05421666_2795, A0A1N7HDH3)
  D-erythro-1-(imidazol-4-yl)glycerol 3-phosphate = 3-(imidazol-4-yl)-2-oxopropyl phosphate + H2O [RHEA:11040]
Step 7 of 9: histidinol-phosphate transaminase (EC 2.6.1.9). Genes: hisC (SAMN05421666_2446, A0A1N7H3R5)
  L-histidinol phosphate + 2-oxoglutarate = 3-(imidazol-4-yl)-2-oxopropyl phosphate + L-glutamate [RHEA:23744]
Step 9 of 9: histidinol dehydrogenase (EC 1.1.1.23). Genes: hisD (SAMN05421666_2486, A0A1N7H4Q1)
  L-histidinol + 2 NAD(+) + H2O = L-histidine + 2 NADH + 3 H(+) [RHEA:20641]
